Organism: Pantoea alhagi. Proteins placed by automatic annotation (unreviewed entries).

Sub-pathway: (R)-lactate from methylglyoxal
Step 1 of 2: lactoylglutathione lyase (EC 4.4.1.5). Genes: B1H58_18060 (A0A1W6B9R3)
  (R)-S-lactoylglutathione = methylglyoxal + glutathione [RHEA:19069]
Step 2 of 2: hydroxyacylglutathione hydrolase (EC 3.1.2.6). Genes: gloB (B1H58_02870, A0A1W6B1U6)
  an S-(2-hydroxyacyl)glutathione + H2O = a 2-hydroxy carboxylate + glutathione + H(+) [RHEA:21864]

Pathway: methylglyoxal degradation (secondary metabolite metabolism) in Pantoea alhagi.
